Reactions with no subsystem in Actinoplanes sp. N902-109 (part 2 of 3)
Subsystem of KBase model GCF_000389965.1, a genome-scale metabolic model of Actinoplanes sp. N902-109. It holds 230 reactions and 352 genes.

- Malonyl-acyl-carrierprotein- + 5-methyl-hexanoyl-ACP => CO2 + ACP + 7-methyl-3-oxo-octanoyl-ACP in the cytosol. 5-methyl-hexanoyl-ACP:malonyl-[acyl-carrier-protein] C-acyltransferase (decarboxylating) (EC 2.3.1.0), encoded by L083_RS08690 and L083_RS11445 and L083_RS01160 and L083_RS14730 and L083_RS11435 and L083_RS08680 and L083_RS12125 and L083_RS13990 and L083_RS21390.
- NADPH + H+ + 7-methyl-3-oxo-octanoyl-ACP <=> NADP + 7-methyl-3-hydroxy-octanoyl-ACP in the cytosol. 7-methyl-3-oxo-octanoyl-ACP:NADP+ oxidoreductase (EC 1.1.1.0), encoded by L083_RS15980 and L083_RS04350 and L083_RS34670 and L083_RS16920 and L083_RS07220 and L083_RS13330 and L083_RS27620 and L083_RS32305 and L083_RS14955 and L083_RS07280 and L083_RS13350 and L083_RS15105 and L083_RS04135 and L083_RS30175 and L083_RS30955 and L083_RS11100 and L083_RS25565 and L083_RS14625 and L083_RS07825 and L083_RS15220 and L083_RS31860 and L083_RS34730 and L083_RS15140 and L083_RS18285 and L083_RS16035 and L083_RS10895 and L083_RS04105 and L083_RS03015 and L083_RS15375 and L083_RS35835 and L083_RS13770 and L083_RS09825 and L083_RS06150 and L083_RS01165 and L083_RS12365 and L083_RS38575 and L083_RS12430 and L083_RS10960 and L083_RS10615.
- 7-methyl-3-hydroxy-octanoyl-ACP => H2O + 7-methyl-trans-oct-2-enoyl-ACP in the cytosol. 7-methyl-3-hydroxy-octanoyl-ACP hydro-lyase (EC 4.2.1.0), no gene assigned.
- NADH + H+ + 7-methyl-trans-oct-2-enoyl-ACP => NAD + 7-methyl-octanoyl-ACP in the cytosol. 7-methyl-trans-oct-2-enoyl-ACP:NAD+ oxidoreductase (A-specific) (EC 1.3.1.0), encoded by L083_RS11465 and L083_RS11105.
- Malonyl-acyl-carrierprotein- + 7-methyl-octanoyl-ACP => CO2 + ACP + 9-methyl-3-oxo-decanoyl-ACP in the cytosol. 7-methyl-octanoyl-ACP:malonyl-[acyl-carrier-protein] C-acyltransferase (decarboxylating) (EC 2.3.1.0), encoded by L083_RS08690 and L083_RS11445 and L083_RS01160 and L083_RS14730 and L083_RS11435 and L083_RS08680 and L083_RS12125 and L083_RS13990 and L083_RS21390.
- NADPH + H+ + 9-methyl-3-oxo-decanoyl-ACP <=> NADP + 9-methyl-3-hydroxy-decanoyl-ACP in the cytosol. 9-methyl-3-oxo-decanoyl-ACP:NADP+ oxidoreductase (EC 1.1.1.0), encoded by L083_RS15980 and L083_RS04350 and L083_RS34670 and L083_RS13330 and L083_RS16920 and L083_RS07220 and L083_RS27620 and L083_RS32305 and L083_RS14955 and L083_RS07280 and L083_RS15105 and L083_RS13350 and L083_RS04135 and L083_RS30175 and L083_RS30955 and L083_RS11100 and L083_RS25565 and L083_RS14625 and L083_RS07825 and L083_RS15220 and L083_RS31860 and L083_RS34730 and L083_RS15140 and L083_RS18285 and L083_RS10615 and L083_RS04105 and L083_RS10895 and L083_RS16035 and L083_RS15375 and L083_RS03015 and L083_RS35835 and L083_RS13770 and L083_RS09825 and L083_RS01165 and L083_RS12365 and L083_RS38575 and L083_RS12430 and L083_RS10960 and L083_RS06150.
- 9-methyl-3-hydroxy-decanoyl-ACP => H2O + 9-methyl-trans-dec-2-enoyl-ACP in the cytosol. 9-methyl-3-hydroxy-decanoyl-ACP hydro-lyase (EC 4.2.1.0), no gene assigned.
- NADH + H+ + 9-methyl-trans-dec-2-enoyl-ACP => NAD + 9-methyl-decanoyl-ACP in the cytosol. 9-methyl-trans-dec-2-enoyl-ACP:NAD+ oxidoreductase (A-specific) (EC 1.3.1.0), encoded by L083_RS11465 and L083_RS11105.
- Malonyl-acyl-carrierprotein- + 9-methyl-decanoyl-ACP => CO2 + ACP + 11-methyl-3-oxo-dodecanoyl-ACP in the cytosol. 9-methyl-decanoyl-ACP:malonyl-[acyl-carrier-protein] C-acyltransferase (decarboxylating) (EC 2.3.1.0), encoded by L083_RS08690 and L083_RS11445 and L083_RS01160 and L083_RS14730 and L083_RS11435 and L083_RS08680 and L083_RS12125 and L083_RS13990 and L083_RS21390.
- NADPH + H+ + 11-methyl-3-oxo-dodecanoyl-ACP <=> NADP + 11-methyl-3-hydroxy-dodecanoyl-ACP in the cytosol. 11-methyl-3-oxo-dodecanoyl-ACP:NADP+ oxidoreductase (EC 1.1.1.0), encoded by L083_RS15980 and L083_RS04350 and L083_RS34670 and L083_RS13330 and L083_RS16920 and L083_RS07220 and L083_RS32305 and L083_RS14955 and L083_RS07280 and L083_RS13350 and L083_RS15105 and L083_RS04135 and L083_RS30955 and L083_RS30175 and L083_RS11100 and L083_RS25565 and L083_RS14625 and L083_RS15220 and L083_RS07825 and L083_RS31860 and L083_RS34730 and L083_RS15140 and L083_RS18285 and L083_RS16035 and L083_RS04105 and L083_RS10960 and L083_RS10895 and L083_RS03015 and L083_RS15375 and L083_RS35835 and L083_RS13770 and L083_RS09825 and L083_RS06150 and L083_RS01165 and L083_RS12365 and L083_RS38575 and L083_RS12430 and L083_RS27620 and L083_RS10615.
- 11-methyl-3-hydroxy-dodecanoyl-ACP => H2O + 11-methyl-trans-dodec-2-enoyl-ACP in the cytosol. 11-methyl-3-hydroxy-dodecanoyl-ACP hydro-lyase (EC 4.2.1.0), no gene assigned.
- NADH + H+ + 11-methyl-trans-dodec-2-enoyl-ACP => NAD + 11-methyl-dodecanoyl-ACP in the cytosol. 11-methyl-trans-dodec-2-enoyl-ACP:NAD+ oxidoreductase (A-specific) (EC 1.3.1.0), encoded by L083_RS11465 and L083_RS11105.
- Malonyl-acyl-carrierprotein- + 11-methyl-dodecanoyl-ACP => CO2 + ACP + 13-methyl-3-oxo-tetra-decanoyl-ACP in the cytosol. 11-methyl-dodecanoyl-ACP:malonyl-[acyl-carrier-protein] C-acyltransferase (decarboxylating) (EC 2.3.1.0), encoded by L083_RS21390 and L083_RS08690 and L083_RS11445 and L083_RS01160 and L083_RS14730 and L083_RS08680 and L083_RS12125 and L083_RS13990 and L083_RS11435.
- NADPH + H+ + 13-methyl-3-oxo-tetra-decanoyl-ACP <=> NADP + 13-methyl-3-hydroxy-tetra-decanoyl-ACP in the cytosol. 13-methyl-3-oxo-tetra-decanoyl-ACP:NADP+ oxidoreductase (EC 1.1.1.0), encoded by L083_RS15980 and L083_RS04350 and L083_RS34670 and L083_RS16920 and L083_RS07220 and L083_RS13330 and L083_RS27620 and L083_RS32305 and L083_RS14955 and L083_RS07280 and L083_RS15105 and L083_RS13350 and L083_RS04135 and L083_RS30955 and L083_RS30175 and L083_RS11100 and L083_RS25565 and L083_RS14625 and L083_RS07825 and L083_RS15220 and L083_RS31860 and L083_RS34730 and L083_RS15140 and L083_RS18285 and L083_RS10615 and L083_RS04105 and L083_RS10895 and L083_RS16035 and L083_RS03015 and L083_RS15375 and L083_RS35835 and L083_RS13770 and L083_RS09825 and L083_RS01165 and L083_RS12365 and L083_RS38575 and L083_RS12430 and L083_RS10960 and L083_RS06150.
- 13-methyl-3-hydroxy-tetra-decanoyl-ACP => H2O + 13-methyl-trans-tetra-dec-2-enoyl-ACP in the cytosol. 13-methyl-3-hydroxy-tetra-decanoyl-ACP hydro-lyase (EC 4.2.1.0), no gene assigned.
- NADH + H+ + 13-methyl-trans-tetra-dec-2-enoyl-ACP => NAD + 13-methyl-tetra-decanoyl-ACP in the cytosol. 13-methyl-trans-tetra-dec-2-enoyl-ACP:NAD+ oxidoreductase (A-specific) (EC 1.3.1.0), encoded by L083_RS11465 and L083_RS11105.
- Malonyl-acyl-carrierprotein- + 13-methyl-tetra-decanoyl-ACP => CO2 + ACP + 15-methyl-3-oxo-hexa-decanoyl-ACP in the cytosol. 13-methyl-tetra-decanoyl-ACP:malonyl-[acyl-carrier-protein] C-acyltransferase (decarboxylating) (EC 2.3.1.0), encoded by L083_RS08690 and L083_RS11445 and L083_RS01160 and L083_RS14730 and L083_RS11435 and L083_RS08680 and L083_RS12125 and L083_RS13990 and L083_RS21390.
- NADPH + H+ + 15-methyl-3-oxo-hexa-decanoyl-ACP <=> NADP + 15-methyl-3-hydroxy-hexa-decanoyl-ACP in the cytosol. 15-methyl-3-oxo-hexa-decanoyl-ACP:NADP+ oxidoreductase (EC 1.1.1.0), encoded by L083_RS15980 and L083_RS04350 and L083_RS34670 and L083_RS13330 and L083_RS07220 and L083_RS16920 and L083_RS32305 and L083_RS14955 and L083_RS07280 and L083_RS13350 and L083_RS15105 and L083_RS04135 and L083_RS30955 and L083_RS30175 and L083_RS11100 and L083_RS25565 and L083_RS14625 and L083_RS15220 and L083_RS07825 and L083_RS31860 and L083_RS34730 and L083_RS15140 and L083_RS18285 and L083_RS04105 and L083_RS16035 and L083_RS10960 and L083_RS10895 and L083_RS03015 and L083_RS15375 and L083_RS35835 and L083_RS13770 and L083_RS09825 and L083_RS06150 and L083_RS01165 and L083_RS12365 and L083_RS38575 and L083_RS12430 and L083_RS27620 and L083_RS10615.
- 15-methyl-3-hydroxy-hexa-decanoyl-ACP => H2O + 15-methyl-trans-hexa-dec-2-enoyl-ACP in the cytosol. 15-methyl-3-hydroxy-hexa-decanoyl-ACP hydro-lyase (EC 4.2.1.0), no gene assigned.
- NADH + H+ + 15-methyl-trans-hexa-dec-2-enoyl-ACP => NAD + 15-methyl-hexa-decanoyl-ACP in the cytosol. 15-methyl-trans-hexa-dec-2-enoyl-ACP:NAD+ oxidoreductase (A-specific) (EC 1.3.1.0), encoded by L083_RS11465 and L083_RS11105.
- NADPH + H+ + 4-methyl-3-oxo-pentanoyl-ACP <=> NADP + 4-methyl-3-hydroxy-pentanoyl-ACP in the cytosol. 4-methyl-3-oxo-pentanoyl-ACP:NADP+ oxidoreductase (EC 1.1.1.0), encoded by L083_RS15980 and L083_RS04350 and L083_RS34670 and L083_RS16920 and L083_RS07220 and L083_RS13330 and L083_RS27620 and L083_RS32305 and L083_RS14955 and L083_RS07280 and L083_RS15105 and L083_RS13350 and L083_RS04135 and L083_RS30955 and L083_RS30175 and L083_RS11100 and L083_RS25565 and L083_RS14625 and L083_RS07825 and L083_RS15220 and L083_RS31860 and L083_RS34730 and L083_RS15140 and L083_RS18285 and L083_RS16035 and L083_RS10895 and L083_RS04105 and L083_RS03015 and L083_RS15375 and L083_RS35835 and L083_RS13770 and L083_RS09825 and L083_RS06150 and L083_RS01165 and L083_RS12365 and L083_RS38575 and L083_RS12430 and L083_RS10960 and L083_RS10615.
- NADPH + H+ + 4-methyl-3-oxo-hexanoyl-ACP <=> NADP + 4-methyl-3-hydroxy-hexanoyl-ACP in the cytosol. 4-methyl-3-oxo-hexanoyl-ACP:NADP+ oxidoreductase (EC 1.1.1.0), encoded by L083_RS15980 and L083_RS04350 and L083_RS34670 and L083_RS13330 and L083_RS07220 and L083_RS16920 and L083_RS32305 and L083_RS14955 and L083_RS07280 and L083_RS13350 and L083_RS15105 and L083_RS04135 and L083_RS30955 and L083_RS30175 and L083_RS11100 and L083_RS25565 and L083_RS14625 and L083_RS15220 and L083_RS07825 and L083_RS31860 and L083_RS34730 and L083_RS15140 and L083_RS18285 and L083_RS04105 and L083_RS16035 and L083_RS10960 and L083_RS10895 and L083_RS03015 and L083_RS15375 and L083_RS35835 and L083_RS13770 and L083_RS09825 and L083_RS06150 and L083_RS01165 and L083_RS12365 and L083_RS38575 and L083_RS12430 and L083_RS27620 and L083_RS10615.
- 4-methyl-3-hydroxy-hexanoyl-ACP => H2O + 4-methyl-trans-hex-2-enoyl-ACP in the cytosol. 4-methyl-3-hydroxy-hexanoyl-ACP hydro-lyase (EC 4.2.1.0), no gene assigned.
- NADH + H+ + 4-methyl-trans-hex-2-enoyl-ACP => NAD + 4-methyl-hexanoyl-ACP in the cytosol. 4-methyl-trans-hex-2-enoyl-ACP:NAD+ oxidoreductase (A-specific) (EC 1.3.1.0), encoded by L083_RS11465 and L083_RS11105.
- Malonyl-acyl-carrierprotein- + 4-methyl-hexanoyl-ACP => CO2 + ACP + 6-methyl-3-oxo-octanoyl-ACP in the cytosol. 4-methyl-hexanoyl-ACP:malonyl-[acyl-carrier-protein] C-acyltransferase (decarboxylating) (EC 2.3.1.0), encoded by L083_RS21390 and L083_RS08690 and L083_RS11445 and L083_RS01160 and L083_RS14730 and L083_RS08680 and L083_RS12125 and L083_RS13990 and L083_RS11435.
- NADPH + H+ + 6-methyl-3-oxo-octanoyl-ACP <=> NADP + 6-methyl-3-hydroxy-octanoyl-ACP in the cytosol. 6-methyl-3-oxo-octanoyl-ACP:NADP+ oxidoreductase (EC 1.1.1.0), encoded by L083_RS15980 and L083_RS04350 and L083_RS34670 and L083_RS16920 and L083_RS07220 and L083_RS13330 and L083_RS27620 and L083_RS32305 and L083_RS14955 and L083_RS07280 and L083_RS13350 and L083_RS15105 and L083_RS04135 and L083_RS30175 and L083_RS30955 and L083_RS11100 and L083_RS25565 and L083_RS14625 and L083_RS07825 and L083_RS15220 and L083_RS31860 and L083_RS34730 and L083_RS15140 and L083_RS18285 and L083_RS10615 and L083_RS04105 and L083_RS10895 and L083_RS16035 and L083_RS03015 and L083_RS15375 and L083_RS35835 and L083_RS13770 and L083_RS09825 and L083_RS01165 and L083_RS12365 and L083_RS38575 and L083_RS12430 and L083_RS10960 and L083_RS06150.
- 6-methyl-3-hydroxy-octanoyl-ACP => H2O + 6-methyl-trans-oct-2-enoyl-ACP in the cytosol. 6-methyl-3-hydroxy-octanoyl-ACP hydro-lyase (EC 4.2.1.0), no gene assigned.
- NADH + H+ + 6-methyl-trans-oct-2-enoyl-ACP => NAD + 6-methyl-octanoyl-ACP in the cytosol. 6-methyl-trans-oct-2-enoyl-ACP:NAD+ oxidoreductase (A-specific) (EC 1.3.1.0), encoded by L083_RS11465 and L083_RS11105.
- Malonyl-acyl-carrierprotein- + 6-methyl-octanoyl-ACP => CO2 + ACP + 8-methyl-3-oxo-decanoyl-ACP in the cytosol. 6-methyl-octanoyl-ACP:malonyl-[acyl-carrier-protein] C-acyltransferase (decarboxylating) (EC 2.3.1.0), encoded by L083_RS21390 and L083_RS08690 and L083_RS11445 and L083_RS01160 and L083_RS14730 and L083_RS08680 and L083_RS12125 and L083_RS13990 and L083_RS11435.
- NADPH + H+ + 8-methyl-3-oxo-decanoyl-ACP <=> NADP + 8-methyl-3-hydroxy-decanoyl-ACP in the cytosol. 8-methyl-3-oxo-decanoyl-ACP:NADP+ oxidoreductase (EC 1.1.1.0), encoded by L083_RS15980 and L083_RS04350 and L083_RS34670 and L083_RS13330 and L083_RS16920 and L083_RS07220 and L083_RS27620 and L083_RS32305 and L083_RS14955 and L083_RS07280 and L083_RS15105 and L083_RS13350 and L083_RS04135 and L083_RS30175 and L083_RS30955 and L083_RS11100 and L083_RS25565 and L083_RS14625 and L083_RS07825 and L083_RS15220 and L083_RS31860 and L083_RS34730 and L083_RS15140 and L083_RS18285 and L083_RS10615 and L083_RS04105 and L083_RS10895 and L083_RS16035 and L083_RS15375 and L083_RS03015 and L083_RS35835 and L083_RS13770 and L083_RS09825 and L083_RS01165 and L083_RS12365 and L083_RS38575 and L083_RS12430 and L083_RS10960 and L083_RS06150.
- 8-methyl-3-hydroxy-decanoyl-ACP => H2O + 8-methyl-trans-dec-2-enoyl-ACP in the cytosol. 8-methyl-3-hydroxy-decanoyl-ACP hydro-lyase (EC 4.2.1.0), no gene assigned.
- NADH + H+ + 8-methyl-trans-dec-2-enoyl-ACP => NAD + 8-methyl-decanoyl-ACP in the cytosol. 8-methyl-trans-dec-2-enoyl-ACP:NAD+ oxidoreductase (A-specific) (EC 1.3.1.0), encoded by L083_RS11465 and L083_RS11105.
- Malonyl-acyl-carrierprotein- + 8-methyl-decanoyl-ACP => CO2 + ACP + 10-methyl-3-oxo-dodecanoyl-ACP in the cytosol. 8-methyl-decanoyl-ACP:malonyl-[acyl-carrier-protein] C-acyltransferase (decarboxylating) (EC 2.3.1.0), encoded by L083_RS08690 and L083_RS11445 and L083_RS01160 and L083_RS14730 and L083_RS11435 and L083_RS08680 and L083_RS12125 and L083_RS13990 and L083_RS21390.
- NADPH + H+ + 10-methyl-3-oxo-dodecanoyl-ACP <=> NADP + 10-methyl-3-hydroxy-dodecanoyl-ACP in the cytosol. 10-methyl-3-oxo-dodecanoyl-ACP:NADP+ oxidoreductase (EC 1.1.1.0), encoded by L083_RS15980 and L083_RS04350 and L083_RS34670 and L083_RS16920 and L083_RS07220 and L083_RS13330 and L083_RS32305 and L083_RS14955 and L083_RS07280 and L083_RS13350 and L083_RS15105 and L083_RS04135 and L083_RS30955 and L083_RS30175 and L083_RS11100 and L083_RS25565 and L083_RS14625 and L083_RS15220 and L083_RS07825 and L083_RS31860 and L083_RS34730 and L083_RS15140 and L083_RS18285 and L083_RS16035 and L083_RS04105 and L083_RS10895 and L083_RS10960 and L083_RS15375 and L083_RS03015 and L083_RS35835 and L083_RS13770 and L083_RS09825 and L083_RS06150 and L083_RS01165 and L083_RS12365 and L083_RS38575 and L083_RS12430 and L083_RS27620 and L083_RS10615.
- 10-methyl-3-hydroxy-dodecanoyl-ACP => H2O + 10-methyl-trans-dodec-2-enoyl-ACP in the cytosol. 10-methyl-3-hydroxy-dodecanoyl-ACP hydro-lyase (EC 4.2.1.0), no gene assigned.
- NADH + H+ + 10-methyl-trans-dodec-2-enoyl-ACP => NAD + 10-methyl-dodecanoyl-ACP in the cytosol. 10-methyl-trans-dodec-2-enoyl-ACP:NAD+ oxidoreductase (A-specific) (EC 1.3.1.0), encoded by L083_RS11465 and L083_RS11105.
- Malonyl-acyl-carrierprotein- + 10-methyl-dodecanoyl-ACP => CO2 + ACP + 12-methyl-3-oxo-tetra-decanoyl-ACP in the cytosol. 10-methyl-dodecanoyl-ACP:malonyl-[acyl-carrier-protein] C-acyltransferase (decarboxylating) (EC 2.3.1.0), encoded by L083_RS08690 and L083_RS11445 and L083_RS01160 and L083_RS14730 and L083_RS11435 and L083_RS08680 and L083_RS12125 and L083_RS13990 and L083_RS21390.
- NADPH + H+ + 12-methyl-3-oxo-tetra-decanoyl-ACP <=> NADP + 12-methyl-3-hydroxy-tetra-decanoyl-ACP in the cytosol. 12-methyl-3-oxo-tetra-decanoyl-ACP:NADP+ oxidoreductase (EC 1.1.1.0), encoded by L083_RS15980 and L083_RS04350 and L083_RS34670 and L083_RS16920 and L083_RS07220 and L083_RS13330 and L083_RS32305 and L083_RS14955 and L083_RS07280 and L083_RS15105 and L083_RS13350 and L083_RS04135 and L083_RS30955 and L083_RS30175 and L083_RS11100 and L083_RS25565 and L083_RS14625 and L083_RS15220 and L083_RS07825 and L083_RS31860 and L083_RS34730 and L083_RS15140 and L083_RS18285 and L083_RS16035 and L083_RS04105 and L083_RS10895 and L083_RS10960 and L083_RS15375 and L083_RS03015 and L083_RS35835 and L083_RS13770 and L083_RS09825 and L083_RS06150 and L083_RS01165 and L083_RS12365 and L083_RS38575 and L083_RS12430 and L083_RS27620 and L083_RS10615.
- 12-methyl-3-hydroxy-tetra-decanoyl-ACP => H2O + 12-methyl-trans-tetra-dec-2-enoyl-ACP in the cytosol. 12-methyl-3-hydroxy-tetra-decanoyl-ACP hydro-lyase (EC 4.2.1.0), no gene assigned.
- NADH + H+ + 12-methyl-trans-tetra-dec-2-enoyl-ACP => NAD + 12-methyl-tetra-decanoyl-ACP in the cytosol. 12-methyl-trans-tetra-dec-2-enoyl-ACP:NAD+ oxidoreductase (A-specific) (EC 1.3.1.0), encoded by L083_RS11465 and L083_RS11105.
- Malonyl-acyl-carrierprotein- + 12-methyl-tetra-decanoyl-ACP => CO2 + ACP + 14-methyl-3-oxo-hexa-decanoyl-ACP in the cytosol. 12-methyl-tetra-decanoyl-ACP:malonyl-[acyl-carrier-protein] C-acyltransferase (decarboxylating) (EC 2.3.1.0), encoded by L083_RS21390 and L083_RS08690 and L083_RS11445 and L083_RS01160 and L083_RS14730 and L083_RS08680 and L083_RS12125 and L083_RS13990 and L083_RS11435.
- NADPH + H+ + 14-methyl-3-oxo-hexa-decanoyl-ACP <=> NADP + 14-methyl-3-hydroxy-hexa-decanoyl-ACP in the cytosol. 14-methyl-3-oxo-hexa-decanoyl-ACP:NADP+ oxidoreductase (EC 1.1.1.0), encoded by L083_RS15980 and L083_RS04350 and L083_RS34670 and L083_RS13330 and L083_RS16920 and L083_RS07220 and L083_RS27620 and L083_RS32305 and L083_RS14955 and L083_RS07280 and L083_RS13350 and L083_RS15105 and L083_RS04135 and L083_RS30175 and L083_RS30955 and L083_RS11100 and L083_RS25565 and L083_RS14625 and L083_RS07825 and L083_RS15220 and L083_RS31860 and L083_RS34730 and L083_RS15140 and L083_RS18285 and L083_RS10615 and L083_RS04105 and L083_RS10895 and L083_RS16035 and L083_RS15375 and L083_RS03015 and L083_RS35835 and L083_RS13770 and L083_RS09825 and L083_RS01165 and L083_RS12365 and L083_RS38575 and L083_RS12430 and L083_RS10960 and L083_RS06150.
- 14-methyl-3-hydroxy-hexa-decanoyl-ACP => H2O + 14-methyl-trans-hexa-dec-2-enoyl-ACP in the cytosol. 14-methyl-3-hydroxy-hexa-decanoyl-ACP hydro-lyase (EC 4.2.1.0), no gene assigned.
- NADH + H+ + 14-methyl-trans-hexa-dec-2-enoyl-ACP => NAD + 14-methyl-hexa-decanoyl-ACP in the cytosol. 14-methyl-trans-hexa-dec-2-enoyl-ACP:NAD+ oxidoreductase (A-specific) (EC 1.3.1.0), encoded by L083_RS11465 and L083_RS11105.
- 24 CDPglycerol + Diglucosyl-1,2 diisohexadecanoylglycerol <=> 24 CMP + 24 H+ + Isohexadecanoyllipoteichoic acid (n=24), linked, unsubstituted in the cytosol. isohexadecanoyl-lipoteichoic acid synthesis (n=24), linked, unsubstituted (EC 2.7.8.12), encoded by L083_RS37765 and L083_RS36400.
- 24 UDP-N-acetylglucosamine + Isohexadecanoyllipoteichoic acid (n=24), linked, unsubstituted <=> 24 UDP + Isohexadecanoyllipoteichoic acid (n=24), linked, N-acetyl-D-glucosamine in the cytosol. isohexadecanoyl-lipoteichoic acid synthesis (n=24), linked, N-acetylglucosamine substituted (EC 2.7.8.-), encoded by L083_RS13695.
- Citrate <=> Isocitrate in the cytosol. citrate hydroxymutase (EC 4.2.1.3), encoded by L083_RS10965. KEGG R01324.
- => DNA replication in the cytosol. DNA replication, encoded by L083_RS09855 and L083_RS02260 and L083_RS00660 and L083_RS08155 and L083_RS27890 and L083_RS07030 and L083_RS30235 and L083_RS05105 and L083_RS39590 and L083_RS00035 and L083_RS30240 and L083_RS03355 and L083_RS33455 and L083_RS02235 and L083_RS32270 and L083_RS39715 and L083_RS06990 and L083_RS00005 and L083_RS00010 and L083_RS10065 and L083_RS00040 and L083_RS38550 and L083_RS31795 and L083_RS07615.
- Isopentenyldiphosphate + all-trans-Heptaprenyl diphosphate => PPi + H+ + Farnesylfarnesylgeraniol in the cytosol. rxn12008 (EC 2.5.1.-), encoded by L083_RS00835 or L083_RS02065. KEGG R05611.
- Isopentenyldiphosphate + Farnesylfarnesylgeraniol => PPi + H+ + Solanesyl diphosphate in the cytosol. (E)-octaprenyl-diphosphate:isopentenyl-diphosphate octaprenyltranstransferase (EC 2.5.1.-, 2.5.1.84, 2.5.1.85), encoded by L083_RS02065. KEGG R07267.
- H2O + gly-asp-L <=> Glycine + L-Aspartate in the cytosol. aminopeptidase (EC 3.4.13.18), encoded by (L083_RS04630 and L083_RS26780 and L083_RS33045) or (L083_RS09220 and L083_RS36970) or (L083_RS07160 and L083_RS07540).
- H2O + Gly-Phe <=> Glycine + L-Phenylalanine in the cytosol. Gly-Phe aminopeptidase (EC 3.4.11.2), encoded by (L083_RS04630 and L083_RS26780 and L083_RS33045) or (L083_RS09220 and L083_RS36970) or (L083_RS07160 and L083_RS07540).
- H2O + L-alanylglycine <=> Glycine + L-Alanine in the cytosol. aminopeptidase (EC 3.4.13.18), encoded by (L083_RS04630 and L083_RS26780 and L083_RS33045) or (L083_RS09220 and L083_RS36970) or (L083_RS07540 and L083_RS07160).
- H2O + Gly-Tyr <=> Glycine + L-Tyrosine in the cytosol. Gly-Try aminopeptidase (EC 3.4.11.2), encoded by (L083_RS04630 and L083_RS26780 and L083_RS33045) or (L083_RS09220 and L083_RS36970) or (L083_RS07540 and L083_RS07160).
- H2O + Gly-Gln <=> Glycine + L-Glutamine in the cytosol. aminopeptidase (EC 3.4.13.18), encoded by (L083_RS04630 and L083_RS26780 and L083_RS33045) or (L083_RS09220 and L083_RS36970) or (L083_RS07160 and L083_RS07540).
- H2O + Gly-Cys <=> Glycine + L-Cysteine in the cytosol. Gly-Cys aminopeptidase (EC 3.4.11.2), encoded by (L083_RS04630 and L083_RS26780 and L083_RS33045) or (L083_RS09220 and L083_RS36970) or (L083_RS07160 and L083_RS07540).
- H2O + gly-glu-L <=> L-Glutamate + Glycine in the cytosol. methionyl aminopeptidase, encoded by (L083_RS04630 and L083_RS26780 and L083_RS33045) or (L083_RS09220 and L083_RS36970) or (L083_RS07160 and L083_RS07540).
- ATP + L-Glutamate + 10-Formyltetrahydrofolate => ADP + Phosphate + H+ + 10-Formyl-THF-L-glutamate in the cytosol. 10-Formyltetrahydrofolate:L-glutamate ligase (ADP-forming) (EC 6.3.2.12, 6.3.2.17), encoded by L083_RS07435. KEGG R01654.
- H2O + ala-L-glu-L <=> L-Glutamate + L-Alanine in the cytosol. methionyl aminopeptidase, encoded by (L083_RS04630 and L083_RS26780 and L083_RS33045) or (L083_RS09220 and L083_RS36970) or (L083_RS07160 and L083_RS07540).
- 2-Oxoglutarate + 4-Hydroxy-L-glutamate <=> L-Glutamate + 4-Hydroxy-2-oxoglutarate in the cytosol. 4-Hydroxy-L-glutamate:2-oxoglutarate aminotransferase (EC 2.6.1.23), encoded by L083_RS13355 and L083_RS10185 and L083_RS11735 and L083_RS10145 and L083_RS37240 and L083_RS25685 and L083_RS26920. KEGG R03266.
- L-Glutamate + H+ + L-3-Cyanoalanine => H2O + CO2 + gamma-Glutamyl-3-aminopropiononitrile in the cytosol. gamma-glutamyltranspeptidase family protein (EC 2.3.2.2), encoded by L083_RS29925 and L083_RS04255 and L083_RS25970.
- H2O + ala-L-Thr-L <=> L-Alanine + L-Threonine in the cytosol. methionyl aminopeptidase, encoded by (L083_RS04630 and L083_RS26780 and L083_RS33045) or (L083_RS09220 and L083_RS36970) or (L083_RS07160 and L083_RS07540).
- H2O + Ala-Gln <=> L-Alanine + L-Glutamine in the cytosol. aminopeptidase (EC 3.4.13.18), encoded by (L083_RS04630 and L083_RS26780 and L083_RS33045) or (L083_RS09220 and L083_RS36970) or (L083_RS07160 and L083_RS07540).
- H2O + ala-L-asp-L <=> L-Alanine + L-Aspartate in the cytosol. aminopeptidase (EC 3.4.13.18), encoded by (L083_RS04630 and L083_RS26780 and L083_RS33045) or (L083_RS09220 and L083_RS36970) or (L083_RS07540 and L083_RS07160).
- H2O + Ala-His <=> L-Alanine + L-Histidine in the cytosol. aminopeptidase (EC 3.4.13.18), encoded by (L083_RS04630 and L083_RS26780 and L083_RS33045) or (L083_RS09220 and L083_RS36970) or (L083_RS07540 and L083_RS07160).
- H2O + H+ + met-L-ala-L <=> L-Alanine + L-Methionine in the cytosol. methionyl aminopeptidase, encoded by (L083_RS04630 and L083_RS26780 and L083_RS33045) or (L083_RS09220 and L083_RS36970) or (L083_RS07160 and L083_RS07540).
- H2O + Gly-Met <=> Glycine + L-Methionine in the cytosol. aminopeptidase (EC 3.4.13.18), encoded by (L083_RS04630 and L083_RS26780 and L083_RS33045) or (L083_RS09220 and L083_RS36970) or (L083_RS07540 and L083_RS07160).
- H2O + Gly-Leu <=> Glycine + L-Leucine in the cytosol. Gly-Leu aminopeptidase (EC 3.4.11.2), encoded by (L083_RS04630 and L083_RS26780 and L083_RS33045) or (L083_RS09220 and L083_RS36970) or (L083_RS07160 and L083_RS07540).
- H2O + gly-asn-L <=> Glycine + L-Asparagine in the cytosol. methionyl aminopeptidase, encoded by (L083_RS04630 and L083_RS26780 and L083_RS33045) or (L083_RS09220 and L083_RS36970) or (L083_RS07160 and L083_RS07540).
- NAD + TTP <=> NADP + H+ + dTDP in the cytosol. NAD kinase (dTTP) (EC 2.7.1.23), encoded by L083_RS31175 and L083_RS28135.
- H2O + gly-pro-L => Glycine + L-Proline in the cytosol. methionyl aminopeptidase, encoded by (L083_RS04630 and L083_RS26780 and L083_RS33045) or (L083_RS09220 and L083_RS36970) or (L083_RS07540 and L083_RS07160).
- O2 + 2 2-Methylbutyryl-CoA => 2 H2O + 2 Tiglyl-CoA in the cytosol. (S)-2-methylbutanoyl-CoA:oxygen 2,3-oxidoreductase (EC 1.3.99.2), encoded by L083_RS18970 or (L083_RS35900 and L083_RS11405 and L083_RS12300 and L083_RS35850 and L083_RS26260 and L083_RS05630).
- ATP + CoA + fa4 => PPi + AMP + fa4coa in the cytosol. FACOAL150(anteiso) (EC 6.2.1.3), encoded by L083_RS14615 and L083_RS14425 and L083_RS37105 and L083_RS31945 and L083_RS15360 and L083_RS34675 and L083_RS27675 and L083_RS03020 and L083_RS11530 and L083_RS20125 and L083_RS10155 and L083_RS12975 and L083_RS07730 and L083_RS15525 and L083_RS34445 and L083_RS35905 and L083_RS24370 and L083_RS03810.
- ATP + H2CO3 + AIR => ADP + Phosphate + H+ + 5'-Phosphoribosyl-4-carboxy-5-aminoimidazole in the cytosol. NCAIR synthetase and NCAIR mutase, encoded by L083_RS05605 and L083_RS05610.
- O2 + FMNH2 + hexanesulfonate => H2O + FMN + H+ + Sulfite + hexanal in the cytosol. FMN-dependent monooxygenase (hexanesulfonate), encoded by L083_RS30165 and L083_RS19870 and L083_RS13980 and L083_RS19720 and L083_RS26715.
- 3 H2O + H2S + 3 Oxidizedferredoxin <=> 6 H+ + Sulfite + 3 Reducedferredoxin in the cytosol. sulphite reductase (EC 1.8.7.1), encoded by L083_RS34990.